Organism: Chlamydomonas reinhardtii
Source: MapMan bin assignment (MapMan 3, JGI v5.5)

Heat (4):
- CHLRE_12g507650v5 (uncharacterized protein)
- CHLRE_07g320150v5 (uncharacterized protein)
- CHLRE_01g032500v5 (uncharacterized protein)
- CHLRE_17g701500v5 (uncharacterized protein)

MapMan bin: protein > co-chaperones;protein > folding > chaperones and co-chaperones > co-chaperones;stress > abiotic
Parent bin: protein > co-chaperones;protein > folding > chaperones and co-chaperones > co-chaperones;stress
Child terms with annotated genes: protein > co-chaperones;protein > folding > chaperones and co-chaperones > co-chaperones;stress > abiotic > heat (4)
